(R)-pantothenate biosynthesis in Camellia sinensis

Class: Cofactor biosynthesis. Proteins placed by automatic annotation (unreviewed entries).

Sub-pathway: (R)-pantoate from 3-methyl-2-oxobutanoate
Step 1 of 2: 3-methyl-2-oxobutanoate hydroxymethyltransferase (EC 2.1.2.11). Genes: HYC85_028776 (A0A7J7FW71), HYC85_029282 (A0A7J7FYT1), HYC85_023038 (A0A7J7GDD3), HYC85_016501 (A0A7J7GZT4), HYC85_015374 (A0A7J7H0A9), HYC85_010430 (A0A7J7HKL8), HYC85_007092 (A0A7J7HQF7), HYC85_004374 (A0A7J7HX02), HYC85_004293 (A0A7J7HYT8)
  (6R)-5,10-methylene-5,6,7,8-tetrahydrofolate + 3-methyl-2-oxobutanoate + H2O = 2-dehydropantoate + (6S)-5,6,7,8-tetrahydrofolate [RHEA:11824]

Sub-pathway: (R)-pantothenate from (R)-pantoate and beta-alanine
Step 1 of 1: pantoate--beta-alanine ligase (AMP-forming) (EC 6.3.2.1). Genes: HYC85_031475 (A0A7J7FQT9)
  (R)-pantoate + beta-alanine + ATP = (R)-pantothenate + AMP + diphosphate + H(+) [RHEA:10912]

Not placed at a step:
Other members. Genes: HYC85_025509 (A0A7J7GB76), HYC85_023488 (A0A7J7GER3), HYC85_017033 (A0A7J7H2L4)
